Photosynthesis > photophosphorylation > ATP synthase complex > assembly > assembly factor (BFA1)
Lonicera japonica, MapMan bin assignment (PLAZA 5.0)

Identifier: 1.1.9.3.2
Parent bin: Photosynthesis > photophosphorylation > ATP synthase complex > assembly

Genes assigned to this bin (1):
- Lju41A8T104
